ubiquinol-6 biosynthesis from 4-hydroxybenzoate (eukaryotic) in Laminaria digitata
Subsystem of phaeogem Laminaria digitata MALE, a genome-scale metabolic model of Laminaria digitata. It holds 4 reactions and 14 genes.

reaction | equation | compartment | EC | gene rule | PMID
hexaprenyldihydroxybenzoate methyltransferase | S-adenosyl-L-methionine + 3-all trans-hexaprenyl-4,5-dihydroxybenzoate => 3-all trans-hexaprenyl-4-hydroxy-5-methoxybenzoate + S-adenosyl-L-homocysteine + H+ | cytosol | - | (L_digitata_M_contig20603_2_1) or (L_digitata_M_contig20603_2_2) | -
rxn03894 | all-trans-hexaprenyl diphosphate + 4-Hydroxybenzoate => 4-hydroxy-3-hexaprenylbenzoate + diphosphate | cytosol | - | (L_digitata_M_contig3261_1_1) or (L_digitata_M_contig7171_5_1) or (L_digitata_M_contig135058_1_1) or (L_digitata_M_contig135058_1_1 and L_digitata_M_contig86773_1_1 and L_digitata_M_contig87852_1_1) or (L_digitata_M_contig3261_3_1) or (L_digitata_M_contig32345_1_1) | -
3-demethylubiquinol-6 3-O-methyltransferase | S-adenosyl-L-methionine + 3-demethylubiquinol-6 => H+ + ubiquinol-6 + S-adenosyl-L-homocysteine | cytosol | - | L_digitata_M_contig108153_1_1 and L_digitata_M_contig93393_2_1 and L_digitata_M_contig153470_1_1 | -
RXN3O-54 | 2-all trans-hexaprenyl-6-methoxyhydroquinone + S-adenosyl-L-methionine => H+ + 2-all-trans-hexaprenyl-6-methoxy-3-methyl-1,4-benzoquinol + S-adenosyl-L-homocysteine | cytosol | - | L_digitata_M_contig126757_2_1 and L_digitata_M_contig37014_1_1 | -